EMBL GEMs Moraxella ovis 199 55: Oxidative Phosphorylation
Organism: Moraxella ovis 199 55
24 reactions and 37 genes.
The model file names no subsystems; reactions are grouped by the subsystem or pathway that their identifiers have in BiGG, VMH, KEGG or MetaCyc, so a group may be only a fragment of its pathway.

reaction | equation | compartment | EC | gene rule | PMID
ATPS4rpp: ATP synthase (four protons for one ATP) (periplasm) | ADP [cytosol] + Phosphate [cytosol] + 4 H+ [periplasm] => ATP [cytosol] + 3 H+ [cytosol] + H2O [cytosol] | several | 3.6.3.14 | WP_036365843.1 and WP_036365845.1 and WP_036365850.1 and WP_046697816.1 and WP_063513543.1 and WP_063513544.1 and WP_063513545.1 and WP_063513546.1 | -
CYTBD: Cytochrome oxidase bd (ubiquinol-8: 2 protons) | 2 H+ [cytosol] + 0.5 O2 [cytosol] + Ubiquinol-8 [cytosol] => H2O [cytosol] + Ubiquinone-8 [cytosol] + 2 H+ [extracellular space] | several | - | WP_063514320.1 and WP_063514321.1 | -
CYTBDpp: Cytochrome oxidase bd (ubiquinol-8: 2 protons) (periplasm) | 2 H+ [cytosol] + 0.5 O2 [cytosol] + Ubiquinol-8 [cytosol] => H2O [cytosol] + Ubiquinone-8 [cytosol] + 2 H+ [periplasm] | several | - | WP_063514320.1 and WP_063514321.1 | -
L_LACD2: L-Lactate dehydrogenase (ubiquinone) | L-Lactate + Ubiquinone-8 => Pyruvate + Ubiquinol-8 | cytosol | 1.1.2.3 | WP_063514302.1 | -
NADH16: NADH dehydrogenase (ubiquinone-8 & 3 protons) | 4 H+ [cytosol] + Nicotinamide adenine dinucleotide - reduced [cytosol] + Ubiquinone-8 [cytosol] => Nicotinamide adenine dinucleotide [cytosol] + Ubiquinol-8 [cytosol] + 3 H+ [extracellular space] | several | 1.6.5.3 | WP_029102048.1 and WP_062499124.1 and WP_062499127.1 and WP_063514344.1 and WP_063514345.1 and WP_063514346.1 and WP_063514347.1 and WP_063514348.1 and WP_063514354.1 and WP_063514356.1 and WP_063514357.1 and WP_084260654.1 and WP_084260655.1 | -
NADH16pp: NADH dehydrogenase (ubiquinone-8 & 3 protons) (periplasm) | 4 H+ [cytosol] + Nicotinamide adenine dinucleotide - reduced [cytosol] + Ubiquinone-8 [cytosol] => Nicotinamide adenine dinucleotide [cytosol] + Ubiquinol-8 [cytosol] + 3 H+ [periplasm] | several | 1.6.5.3 | WP_029102048.1 and WP_062499124.1 and WP_062499127.1 and WP_063514344.1 and WP_063514345.1 and WP_063514346.1 and WP_063514347.1 and WP_063514348.1 and WP_063514354.1 and WP_063514356.1 and WP_063514357.1 and WP_084260654.1 and WP_084260655.1 | -
NADTRHD: NAD transhydrogenase | Nicotinamide adenine dinucleotide + Nicotinamide adenine dinucleotide phosphate - reduced => Nicotinamide adenine dinucleotide - reduced + Nicotinamide adenine dinucleotide phosphate | cytosol | 1.6.1.3 | WP_084260641.1 | -
NO3R1: Nitrate reductase (Ubiquinol-8) | 2 H+ [cytosol] + Nitrate [cytosol] + Ubiquinol-8 [cytosol] => H2O [cytosol] + Nitrite [cytosol] + Ubiquinone-8 [cytosol] + 2 H+ [extracellular space] | several | - | WP_063514586.1 and WP_063514588.1 and WP_063514589.1 and WP_084260683.1 | -
NTRIR2x: Nitrite Reductase (NADH) | 5 H+ + 3 Nicotinamide adenine dinucleotide - reduced + Nitrite => 2 H2O + 3 Nicotinamide adenine dinucleotide + Ammonium | cytosol | 1.7.1.4 | - | -
NO3R1pp: Nitrate reductase (Ubiquinol-8) (periplasm) | 2 H+ [cytosol] + Nitrate [cytosol] + Ubiquinol-8 [cytosol] => H2O [cytosol] + Nitrite [cytosol] + Ubiquinone-8 [cytosol] + 2 H+ [periplasm] | several | - | WP_063514586.1 and WP_063514588.1 and WP_063514589.1 and WP_084260683.1 | -
SUCD4: Succinate dehyrdogenase | Flavin adenine dinucleotide reduced + Ubiquinone-8 => Flavin adenine dinucleotide oxidized + Ubiquinol-8 | cytosol | - | WP_063513279.1 and WP_063513280.1 and WP_063513281.1 and WP_084260541.1 | -
SUCDi: Succinate dehydrogenase (irreversible) | Ubiquinone-8 + Succinate => Fumarate + Ubiquinol-8 | cytosol | - | WP_063513279.1 and WP_063513280.1 and WP_063513281.1 and WP_084260541.1 | -
TRDR: Thioredoxin reductase (NADPH) | H+ + Nicotinamide adenine dinucleotide phosphate - reduced + Oxidized thioredoxin => Nicotinamide adenine dinucleotide phosphate + Reduced thioredoxin | cytosol | 1.8.1.9 | WP_063513493.1 or WP_063514630.1 or (WP_063514630.1 and WP_063514638.1) | -
CYTBD2pp: Cytochrome oxidase bd (menaquinol-8: 2 protons) (periplasm) | 2 H+ [cytosol] + Menaquinol 8 [cytosol] + 0.5 O2 [cytosol] => H2O [cytosol] + Menaquinone 8 [cytosol] + 2 H+ [periplasm] | several | - | WP_063514320.1 and WP_063514321.1 | -
L_LACD3: L-Lactate dehydrogenase (menaquinone) | L-Lactate + Menaquinone 8 => Menaquinol 8 + Pyruvate | cytosol | 1.1.2.3 | WP_063514302.1 | -
NO3R2: Nitrate reductase (Menaquinol-8) | 2 H+ [cytosol] + Menaquinol 8 [cytosol] + Nitrate [cytosol] => H2O [cytosol] + Menaquinone 8 [cytosol] + Nitrite [cytosol] + 2 H+ [extracellular space] | several | - | WP_063514586.1 and WP_063514588.1 and WP_063514589.1 and WP_084260683.1 | -
NADH10: NADH dehydrogenase (menaquinone-8 & 0 protons) | H+ + Menaquinone 8 + Nicotinamide adenine dinucleotide - reduced => Menaquinol 8 + Nicotinamide adenine dinucleotide | cytosol | - | WP_063514525.1 | -
NO3R2pp: Nitrate reductase (Menaquinol-8) (periplasm) | 2 H+ [cytosol] + Menaquinol 8 [cytosol] + Nitrate [cytosol] => H2O [cytosol] + Menaquinone 8 [cytosol] + Nitrite [cytosol] + 2 H+ [periplasm] | several | - | WP_063514586.1 and WP_063514588.1 and WP_063514589.1 and WP_084260683.1 | -
NADH17pp: NADH dehydrogenase (menaquinone-8 & 3 protons) (periplasm) | 4 H+ [cytosol] + Menaquinone 8 [cytosol] + Nicotinamide adenine dinucleotide - reduced [cytosol] => Menaquinol 8 [cytosol] + Nicotinamide adenine dinucleotide [cytosol] + 3 H+ [periplasm] | several | 1.6.5.3 | WP_029102048.1 and WP_062499124.1 and WP_062499127.1 and WP_063514344.1 and WP_063514345.1 and WP_063514346.1 and WP_063514347.1 and WP_063514348.1 and WP_063514354.1 and WP_063514356.1 and WP_063514357.1 and WP_084260654.1 and WP_084260655.1 | -
NADH7: NADH dehydrogenase (menaquinone-8 & 2 protons) | 3 H+ [cytosol] + Menaquinone 8 [cytosol] + Nicotinamide adenine dinucleotide - reduced [cytosol] => Menaquinol 8 [cytosol] + Nicotinamide adenine dinucleotide [cytosol] + 2 H+ [extracellular space] | several | 1.6.5.3 | WP_029102048.1 and WP_062499124.1 and WP_062499127.1 and WP_063514344.1 and WP_063514345.1 and WP_063514346.1 and WP_063514347.1 and WP_063514348.1 and WP_063514354.1 and WP_063514356.1 and WP_063514357.1 and WP_084260654.1 and WP_084260655.1 | -
NADPHQR3: NADPH Quinone Reductase (Menaquinone-8) | H+ + Menaquinone 8 + Nicotinamide adenine dinucleotide phosphate - reduced => Menaquinol 8 + Nicotinamide adenine dinucleotide phosphate | cytosol | - | WP_063514525.1 | -
DMSOR2e: Dimethyl sulfoxide reductase (Demethylmenaquinol 8) | 2-Demethylmenaquinol 8 [cytosol] + Dimethyl sulfoxide [extracellular space] => 2-Demethylmenaquinone 8 [cytosol] + Dimethyl sulfide [extracellular space] + H2O [extracellular space] | several | - | - | -
NADH18pp: NADH dehydrogenase (demethylmenaquinone-8 & 3 protons) (periplasm) | 2-Demethylmenaquinone 8 [cytosol] + 4 H+ [cytosol] + Nicotinamide adenine dinucleotide - reduced [cytosol] => 2-Demethylmenaquinol 8 [cytosol] + Nicotinamide adenine dinucleotide [cytosol] + 3 H+ [periplasm] | several | 1.6.5.3 | WP_029102048.1 and WP_062499124.1 and WP_062499127.1 and WP_063514344.1 and WP_063514345.1 and WP_063514346.1 and WP_063514347.1 and WP_063514348.1 and WP_063514354.1 and WP_063514356.1 and WP_063514357.1 and WP_084260654.1 and WP_084260655.1 | -
NADH8: NADH dehydrogenase (demethylmenaquinone-8 & 2.8 protons) | 2-Demethylmenaquinone 8 [cytosol] + 3.8 H+ [cytosol] + Nicotinamide adenine dinucleotide - reduced [cytosol] => 2-Demethylmenaquinol 8 [cytosol] + Nicotinamide adenine dinucleotide [cytosol] + 2.8 H+ [extracellular space] | several | 1.6.5.3 | WP_029102048.1 and WP_062499124.1 and WP_062499127.1 and WP_063514344.1 and WP_063514345.1 and WP_063514346.1 and WP_063514347.1 and WP_063514348.1 and WP_063514354.1 and WP_063514356.1 and WP_063514357.1 and WP_084260654.1 and WP_084260655.1 | -

Genes: WP_036365843.1, WP_036365845.1, WP_036365850.1, WP_046697816.1, WP_063513543.1, WP_063513544.1, WP_063513545.1, WP_063513546.1, WP_063514320.1, WP_063514321.1, WP_063514302.1, WP_063514525.1, WP_029102048.1, WP_062499124.1, WP_062499127.1, WP_063514344.1, WP_063514345.1, WP_063514346.1, WP_063514347.1, WP_063514348.1, WP_063514354.1, WP_063514356.1, WP_063514357.1, WP_084260654.1, WP_084260655.1, WP_084260641.1, WP_063514586.1, WP_063514588.1, WP_063514589.1, WP_084260683.1, WP_063513279.1, WP_063513280.1, WP_063513281.1, WP_084260541.1, WP_063513493.1, WP_063514630.1, WP_063514638.1